Trehalose biosynthesis in Allosphingosinicella humi

Class: Glycan biosynthesis. Proteins placed by automatic annotation (unreviewed entries).

Member: alpha,alpha-trehalose-phosphate synthase (UDP-forming) (EC 2.4.1.15). Genes: otsA (DF286_00680, A0A2U2IZQ8)
  D-glucose 6-phosphate + UDP-alpha-D-glucose = alpha,alpha-trehalose 6-phosphate + UDP + H(+) [RHEA:18889]
Member: trehalose-phosphatase (EC 3.1.3.12). Genes: otsB (DF286_00690, A0A2U2IZP3)
  alpha,alpha-trehalose 6-phosphate + H2O = alpha,alpha-trehalose + phosphate [RHEA:23420]
